Organism: Psychrobacillus glaciei PB01, genome GCF_008973485.1 (Bacilli); 5 of 8 orthologous groups of one pathway present.

- UbiE, Ubiquinone/menaquinone biosynthesis C-methylase UbiE/MenG (COG2226): PB01_RS02255 (WP_151698670.1, 281 aa), PB01_RS02470 (WP_151698713.1, 243 aa), PB01_RS07555 (WP_151699640.1, 234 aa), PB01_RS09835 (WP_151700047.1, 236 aa), PB01_RS14185 (WP_151700801.1, 200 aa), PB01_RS14825 (WP_225986050.1, 260 aa), PB01_RS14835 (WP_151700913.1, 248 aa), PB01_RS14930 (WP_151700931.1, 278 aa), PB01_RS14965 (WP_151700938.1, 235 aa), PB01_RS16915 (WP_192797380.1, 340 aa)
- CypX, Cytochrome P450 (COG2124; EC 1.14.14.46): PB01_RS16930 (WP_151701270.1, 408 aa)
  a C2-C8-saturated long-chain fatty acyl-[ACP] + 2 reduced [flavodoxin] + 3 O2 = 6-carboxyhexanoyl-[ACP] + a fatty aldehyde + 2 oxidized [flavodoxin] + 3 H2O + 3 H(+)
- BioF, 7-keto-8-aminopelargonate synthetase (COG0156; EC 2.3.1.47): PB01_RS03015 (WP_151698811.1, 396 aa)
  6-carboxyhexanoyl-[ACP] + L-alanine + H(+) = (8S)-8-amino-7-oxononanoate + holo-[ACP] + CO2
- BioA, Adenosylmethionine-8-amino-7-oxononanoate aminotransferase (COG0161; EC 2.6.1.62): PB01_RS12510 (WP_151702052.1, 453 aa)
  (8S)-8-amino-7-oxononanoate + S-adenosyl-L-methionine = S-adenosyl-4-methylsulfanyl-2-oxobutanoate + (7R,8S)-7,8-diammoniononanoate
- BirA2, Biotin-protein ligase (COG0340; EC 6.3.4.15): PB01_RS07675 (WP_318837548.1, 324 aa)
  biotin + L-lysyl-[protein] + ATP = N(6)-biotinyl-L-lysyl-[protein] + AMP + diphosphate + H(+)
Not found in this genome: BioW (COG1424), BioD (COG0132), BioB (COG0502)

Pathway or system: Biotin biosynthesis.
